Glyoxylate and dicarboxylate metabolism in Staphylococcus xylosus ERR2221131
Subsystem of AGORA2 Staphylococcus xylosus ERR2221131, a genome-scale metabolic model of Staphylococcus xylosus ERR2221131, version 2.01. It holds 8 reactions and 18 genes.

reaction | equation | compartment | EC | gene rule | PMID
FDH: Formate Dehydrogenase | Formate + Nicotinamide adenine dinucleotide -> Carbon dioxide + Nicotinamide adenine dinucleotide - reduced | cytosol | 1.2.1.2 | ERR2221131.contigs.RAST.CDS.694 or (ERR2221131.contigs.RAST.CDS.2648 or ERR2221131.contigs.RAST.CDS.2247) or ERR2221131.contigs.RAST.CDS.667 | -
GLFRDO: glu-L[c]:ferredoxin oxidoreductase (transaminating) | Oxidized ferredoxin + 2 L-glutamate <-> 2-Oxoglutarate + Reduced ferredoxin + L-glutamine | cytosol | 1.4.7.1 | ERR2221131.contigs.RAST.CDS.1625 | -
GLXO1: Glyoxylate Oxidase | glyoxylate + Water + Nicotinamide adenine dinucleotide -> 2 proton + Nicotinamide adenine dinucleotide - reduced + oxalate(2-) | cytosol | - | ERR2221131.contigs.RAST.CDS.2566 or ERR2221131.contigs.RAST.CDS.453 or ERR2221131.contigs.RAST.CDS.2552 or ERR2221131.contigs.RAST.CDS.845 or ERR2221131.contigs.RAST.CDS.1133 or ERR2221131.contigs.RAST.CDS.785 or ERR2221131.contigs.RAST.CDS.2072 or ERR2221131.contigs.RAST.CDS.2770 | -
GLYCLTDx: Glycolate dehydrogenase (NAD) | glyoxylate + proton + Nicotinamide adenine dinucleotide - reduced -> glycolate + Nicotinamide adenine dinucleotide | cytosol | 1.1.1.26 | (ERR2221131.contigs.RAST.CDS.689 or ERR2221131.contigs.RAST.CDS.535) and (ERR2221131.contigs.RAST.CDS.689 or ERR2221131.contigs.RAST.CDS.535) | -
GLYCLTDy: Glycolate Dehydrogenase (NADP) | glyoxylate + proton + Nicotinamide adenine dinucleotide phosphate - reduced -> glycolate + Nicotinamide adenine dinucleotide phosphate | cytosol | 1.1.1.79 | (ERR2221131.contigs.RAST.CDS.689 or ERR2221131.contigs.RAST.CDS.535) and (ERR2221131.contigs.RAST.CDS.689 or ERR2221131.contigs.RAST.CDS.535) | -
PGLYCP: Phosphoglycolate Phosphatase | 2-phosphonatoglycolate(3-) + Water -> glycolate + hydrogenphosphate | cytosol | 3.1.3.18 | ERR2221131.contigs.RAST.CDS.709 | -
TRSAR: tartronate semialdehyde reductase irreversible | 2-Hydroxy-3-oxopropanoate + proton + Nicotinamide adenine dinucleotide - reduced -> D-glycerate + Nicotinamide adenine dinucleotide | cytosol | - | ERR2221131.contigs.RAST.CDS.2523 or ERR2221131.contigs.RAST.CDS.102 | -
TRSARry: tartronate semialdehyde reductase, NADP | 2-Hydroxy-3-oxopropanoate + proton + Nicotinamide adenine dinucleotide phosphate - reduced <-> D-glycerate + Nicotinamide adenine dinucleotide phosphate | cytosol | 1.1.1.60 | ERR2221131.contigs.RAST.CDS.2523 or ERR2221131.contigs.RAST.CDS.102 | -